Nucleotide excision repair - Prevotella dentalis
KEGG pathway pdt03420
Organism: Prevotella dentalis (Prokaryotes > Bacteria > Bacteroidota > Prevotella)
The steps and any description are KEGG's general ones. This genome's genes are matched to them by orthology.
Class: Genetic Information Processing > Replication and repair

[Genes]
  Prede_0497: transcription-repair coupling factor Mfd [K03723; EC 5.6.2.4]
  Prede_1911: excinuclease ABC, A subunit [K03701]
  Prede_1789: excinuclease ABC, A subunit [K03701]
  Prede_2288: excinuclease ABC, B subunit [K03702]
  Prede_1460: excinuclease ABC, C subunit [K03703]
  Prede_1536: DNA/RNA helicase, superfamily I [K03657; EC 5.6.2.4]
  Prede_1741: DNA/RNA helicase, superfamily I [K03657; EC 5.6.2.4]
  Prede_2303: NAD-dependent DNA ligase [K01972; EC 6.5.1.2]
